MapMan bin: Protein biosynthesis > organelle machinery > plastidial ribosome > plastidial ribosome-associated proteins > ribosome biogenesis factor (RBF1)
Species: Magnolia biondii
Database: MapMan bin assignment (PLAZA 5.0)
Identifier: 17.7.2.3.6
Parent bin: Protein biosynthesis > organelle machinery > plastidial ribosome > plastidial ribosome-associated proteins

Genes assigned to this bin (1):
- MBI05_g26502_MAGBIO
